Fatty acid beta-oxidation in Plenodomus lingam JN3

Class: Lipid metabolism. Proteins placed by automatic annotation (unreviewed entries).

Member: enoyl-CoA hydratase 2 (EC 4.2.1.119); (3R)-hydroxyacyl-CoA dehydrogenase (EC 1.1.1.n12). Genes: LEMA_P057610.1 (E4ZHF7)
  a (3R)-3-hydroxyacyl-CoA = a (2E)-enoyl-CoA + H2O [RHEA:26526]
  a (3R)-3-hydroxyacyl-CoA + NAD(+) = a 3-oxoacyl-CoA + NADH + H(+) [RHEA:32711]
Other members. Genes: LEMA_P037220.1 (E4ZQP3)
